Organism: Oryza brachyantha
Source: MapMan bin assignment (PLAZA 5.0)

Cellulose (45):
LOC102699331 LOC102708149 LOC102719043 LOC102708782 LOC102711299 OB06G19060 LOC102712494 LOC102719221 OB01G22900 LOC102716798 LOC102699977 LOC102705292 LOC102711123 LOC102717288 LOC102715691 OB05G23100 LOC102711611 OB05G16600 OB09G17310 LOC102699487 LOC102718819 OB04G24640 OB03G45190 OB04G27240 OB03G47300
OB02G10640 OB07G15230 LOC102720527 LOC102702845 OB03G30570 LOC102714889 LOC102718064 LOC102716123 OB08G27720 LOC102716978 OB07G27080 OB01G17620 LOC102711919 OB10G27080 LOC102700527 OB07G30140 LOC102707869 OB10G21690 LOC102711458 OB03G24160

Casparian strip formation (5):
- LOC102701272 (casparian strip membrane protein 3)
- LOC102713332 (casparian strip membrane protein 5-like)
- LOC102704723 (transcription factor MYB36)
- LOC102718893 (casparian strip membrane protein 6)
- LOC121055130 (casparian strip membrane protein 2-like)

Hemicellulose (134):
OB06G33070, LOC102713802, LOC102718678, OB06G21700, OB02G20710, OB12G13060, OB08G20070, OB03G16270, OB03G15290, LOC102715490, OB12G18130, OB07G23960, LOC102708040, OB12G11090, OB03G23290, OB04G26690, OB02G40560, LOC102718599, OB06G16540, OB03G13540, OB06G13430, OB01G47920, OB05G20100, OB06G16580, OB05G21040,
LOC102713778, OB07G23970, OB11G10100, OB05G25060, LOC102708837, OB10G13110, OB03G46670, LOC102719833, OB03G24140, LOC102713141, OB03G27620, OB02G38890, LOC102716675, OB08G11360, OB01G51480, OB07G23930, OB02G40580, OB06G16590, LOC102714380, OB02G20700, OB06G17810, LOC102719434, LOC102716602, LOC102705568, OB08G17400,
LOC102715306, LOC102701029, LOC102708143, LOC102705105, LOC102713905, OB01G48050, LOC102703534, OB02G26230, LOC102716828, OB05G21130, LOC102700774, OB05G30020, OB04G25240, OB06G10850, OB07G11400, LOC102719880, OB06G16610, OB03G42630, OB02G14150, OB04G21540, LOC102722264, LOC102704673, OB07G32840, LOC102704130, OB08G19550,
OB10G17380, LOC102719143, OB07G23940, OB09G19310, OB01G51450, OB04G21530, LOC102721675, OB02G40550, OB06G16620, OB03G45760, LOC102709258, OB07G32900, LOC102719021, OB10G14090, OB01G47790, OB05G19330, OB10G26850, OB07G28680, LOC102719958, LOC102721709, LOC102715769, OB08G13900, LOC102707754, LOC102707601, OB09G17640,
OB06G20940, OB01G41120, LOC102717149, OB06G16600, OB04G34540, OB07G20320, OB03G45790, LOC102718724, LOC102712544, LOC102716765, LOC102717250, LOC102706067, LOC102716907, OB12G10300, OB04G19980, OB05G30140, LOC102719719, OB08G23280, LOC102721487, LOC102704896, LOC102707897, LOC102707113, LOC102712677, OB07G29800, OB06G24670,
OB10G24230, LOC102703034, LOC102712586, OB01G34740, OB07G23950, LOC102704465, OB03G36790, OB03G45780, LOC102707730

Pectin (110):
B12, LOC102699446, LOC102699479, LOC102700340, LOC102700893, LOC102700997, LOC102701569, LOC102701828, LOC102701900, LOC102702303, LOC102702519, LOC102702615, LOC102703420, LOC102704931, LOC102705334, LOC102706257, LOC102706537, LOC102706591, LOC102707447, LOC102707556, LOC102710190, LOC102710352, LOC102711703, LOC102711762, LOC102712259,
LOC102712407, LOC102713098, LOC102713308, LOC102714204, LOC102715290, LOC102715771, LOC102716034, LOC102716151, LOC102716231, LOC102716270, LOC102716549, LOC102716942, LOC102718338, LOC102718881, LOC102718907, LOC102718908, LOC102719516, LOC102719635, LOC102719866, LOC102720066, LOC102720723, LOC102721327, LOC102721690, LOC102722953, LOC102723054,
OB0046G10010, OB0053G10080, OB01G14170, OB01G18710, OB01G19930, OB01G22190, OB01G22320, OB01G22870, OB01G22890, OB01G28150, OB01G28220, OB01G33210, OB01G39420, OB01G42380, OB01G48840, OB01G48850, OB02G13760, OB02G31170, OB02G38000, OB03G21180, OB03G21360, OB03G24100, OB03G29710, OB04G22180, OB04G28080,
OB04G29120, OB04G31130, OB04G33750, OB04G33800, OB05G19130, OB05G22820, OB05G28210, OB05G30780, OB05G31310, OB06G20010, OB06G23960, OB06G27150, OB06G29390, OB07G24790, OB07G27320, OB07G31600, OB07G32020, OB07G32700, OB08G21190, OB09G17880, OB09G24030, OB09G27080, OB10G17410, OB10G19520, OB10G24920,
OB11G11200, OB11G11580, OB11G13690, OB11G17800, OB11G26460, OB11G26930, OB12G11410, OB12G11910, OB12G12860, OB12G22870

Proteins (83):
LOC102699644 LOC102699789 LOC102700500 LOC102700759 LOC102701996 LOC102702025 LOC102702304 LOC102702477 LOC102703251 LOC102704419 LOC102705000 LOC102705135 LOC102705425 LOC102705545 LOC102706084 LOC102706220 LOC102706884 LOC102707025 LOC102707056 LOC102707392 LOC102707692 LOC102708514 LOC102708941 LOC102710475 LOC102710766
LOC102711049 LOC102711328 LOC102711396 LOC102714240 LOC102714553 LOC102715595 LOC102715680 LOC102716354 LOC102717423 LOC102717782 LOC102718083 LOC102718143 LOC102719411 LOC102719508 LOC102720764 LOC102720812 LOC102720868 LOC102721566 LOC102722357 LOC121055563 OB0080G10020 OB01G15070 OB01G23510 OB02G20260 OB02G22150
OB02G39270 OB03G12190 OB03G12590 OB03G15010 OB03G16610 OB03G16870 OB03G37450 OB03G43700 OB03G43710 OB03G44010 OB03G44120 OB03G44770 OB03G44840 OB03G46170 OB04G23080 OB04G26630 OB05G14090 OB05G15000 OB05G18600 OB05G25170 OB05G28420 OB06G14630 OB07G12860 OB07G13610 OB07G13700
OB07G14810 OB07G26130 OB08G25070 OB08G26000 OB08G26540 OB09G20880 OB10G18640 OB11G26380

Hydroxycinnamic acids (3):
- LOC102706856 (aldehyde dehydrogenase family 2 member C4-like)
- LOC102721779 (aldehyde dehydrogenase family 2 member C4-like)
- LOC102722059 (aldehyde dehydrogenase family 2 member C4-like)

Lignin (39):
OB02G32890 LOC102717395 LOC102716532 LOC102708707 LOC102714947 LOC102722421 OB03G22310 LOC102705064 OB10G22060 LOC102710810 OB09G20730 LOC102711504 LOC102712535 LOC102720289 LOC102704749 OB08G17120 LOC102711786 OB02G43570 OB01G45630 LOC102719484 LOC102717362 OB04G25690 OB02G15440 LOC102714018 LOC102700209
OB04G25670 OB05G28810 OB05G26740 OB09G26030 LOC102712056 LOC102716621 OB04G34770 OB02G15430 LOC102700170 LOC102715891 OB03G25250 LOC102701305 LOC102721008 LOC102705117

Callose (15):
- LOC102699700 (glucan endo-1,3-beta-glucosidase 1-like)
- LOC102701738 (callose synthase 3-like)
- LOC102704782 (glucan endo-1,3-beta-glucosidase 3)
- LOC102713797 (callose synthase 3-like)
- LOC102716834 (callose synthase 12-like)
- LOC102717323 (callose synthase 9)
- LOC102719496 (callose synthase 5)
- OB01G28160
- OB01G28230
- OB01G40200
- OB02G19340
- OB03G12200
- OB05G19440
- OB06G10730
- OB07G25570

Sporopollenin (10):
LOC102700767, LOC102702039, LOC102705342, LOC102705658, OB03G15110, OB03G46470, OB04G23000, OB06G28370, OB08G12200, OB11G22040

Cutin and suberin (48):
- LOC102721191 (protein HOTHEAD)
- LOC102704418 (fatty acyl-CoA reductase 1-like)
- LOC102705911 (glycerol-3-phosphate 2-O-acyltransferase 6-like)
- OB11G20510
- OB06G30860
- LOC102722942 (cytochrome b5)
- LOC102717335 (ABC transporter G family member 11-like)
- LOC102717945 (cytochrome P450 86A1-like)
- LOC102709337 (ethylene-responsive transcription factor WIN1-like)
- LOC102720392 (fatty acyl-CoA reductase 1-like)
- LOC102719333 (omega-hydroxypalmitate O-feruloyl transferase)
- LOC102708759 (cytochrome b5-like)
- OB10G23010
- LOC102703957 (very-long-chain aldehyde decarbonylase GL1-7)
- LOC102714734 (cytochrome b5)
- OB02G43910
- LOC102717665 (glycerol-3-phosphate 2-O-acyltransferase 6-like)
- OB01G35780
- OB10G20960
- LOC102701372 (BAHD acyltransferase DCR)
- LOC102719856 (cytochrome P450 86A22-like)
- LOC102713668 (GDSL esterase/lipase At5g33370-like)
- LOC102719131 (probable lysophospholipase BODYGUARD 4)
- OB04G25280
- OB09G26730
- LOC102701096 (protein HOTHEAD-like)
- LOC102701983 (cytochrome b5-like)
- LOC102700185 (probable lysophospholipase BODYGUARD 3)
- OB06G17330
- LOC102714431 (very-long-chain aldehyde decarbonylase GL1-4)
- OB08G30260
- OB05G32850
- LOC102717322 (very-long-chain aldehyde decarbonylase GL1-6)
- LOC102703653 (cytochrome P450 86A2-like)
- OB10G20160
- LOC102713641 (ethylene-responsive transcription factor WIN1-like)
- OB09G17620
- LOC102713108 (putative fatty acyl-CoA reductase 7)
- OB02G21200
- LOC102712853 (ABC transporter G family member 31)
- LOC102708012 (cytochrome b5-like)
- LOC102712841 (GDSL esterase/lipase At5g33370-like)
- OB02G15250
- OB01G41280
- LOC102713386 (fatty acyl-CoA reductase 1-like)
- LOC102709205 (ABC transporter G family member 11-like)
- OB06G11920
- LOC102701121 (NADH--cytochrome b5 reductase 1)

MapMan bin: Cell wall organisation
Identifier: 21
Child terms with annotated genes: Cell wall organisation > cellulose (45); Cell wall organisation > Casparian strip formation (5); Cell wall organisation > hemicellulose (134); Cell wall organisation > pectin (110); Cell wall organisation > cell wall proteins (83); Cell wall organisation > cell wall hydroxycinnamic acids (3); Cell wall organisation > lignin (39); Cell wall organisation > callose (15); Cell wall organisation > sporopollenin (10); Cell wall organisation > cutin and suberin (48)
